Organism: Trichoderma longibrachiatum ATCC 18648. Proteins placed by automatic annotation (unreviewed entries).

Other members. Genes: M440DRAFT_1466172 (A0A2T4BQK6), M440DRAFT_1333179 (A0A2T4C4M7)

Pathway: IMP biosynthesis via salvage pathway (purine metabolism) in Trichoderma longibrachiatum ATCC 18648.
